Organism: Vanilla planifolia
Source: MapMan bin assignment (PLAZA 5.0)

Biosynthesis (16):
HPP92_002839, HPP92_003280, HPP92_003286, HPP92_004446, HPP92_004447, HPP92_004448, HPP92_004450, HPP92_004454, HPP92_004739, HPP92_004740, HPP92_004741, HPP92_006125, HPP92_023756, HPP92_023985, HPP92_023999, HPP92_024349

Perception and signal transduction (18):
HPP92_002753, HPP92_006672, HPP92_006673, HPP92_007632, HPP92_008397, HPP92_012165, HPP92_012499, HPP92_016955, HPP92_017289, HPP92_017816, HPP92_017817, HPP92_017830, HPP92_020780, HPP92_021160, HPP92_022958, HPP92_025051, HPP92_027755, HPP92_028187

MapMan bin: Phytohormone action > ethylene
Identifier: 11.5
Parent bin: Phytohormone action
Child terms with annotated genes: Phytohormone action > ethylene > biosynthesis (16); Phytohormone action > ethylene > perception and signal transduction (18)
